phaeogem Pleurocladia lacustris: pyridoxal 5'-phosphate salvage II (plants)
Organism: Pleurocladia lacustris
9 reactions and 10 genes.

1. pyridoxal-5'-phosphate phosphohydrolase (3.1.3.74-RXN)
   pyridoxal 5'-phosphate + H2O => pyridoxal + phosphate  (cytosol)
   Genes: P_lacustris_contig99_16198_1

2. Pyridoxine:NADP+ 4-oxidoreductase (PYRIDOXINE-4-DEHYDROGENASE-RXN)
   NADP+ + pyridoxine <=> H+ + NADPH + pyridoxal  (cytosol)
   Genes: (P_lacustris_contig889_15348_1) or (P_lacustris_contig1249_1806_1)

3. ATP:pyridoxal 5'-phosphotransferase (PYRIDOXKIN-RXN)
   pyridoxal + ATP => pyridoxal 5'-phosphate + H+ + ADP  (cytosol)
   Genes: P_lacustris_contig459_10777_1

4. Pyridoxamine-5'-phosphate:oxygen oxidoreductase (deaminating) (PMPOXI-RXN)
   dioxygen + H2O + pyridoxamine 5'-phosphate => pyridoxal 5'-phosphate + ammonium + hydrogen peroxide  (cytosol)
   Genes: (P_lacustris_contig66_13183_1) or (P_lacustris_contig806_14653_1) or (P_lacustris_contig1_34_1) or (P_lacustris_contig197_5576_1) or (P_lacustris_contig397_9931_1) or (P_lacustris_contig226_6725_1) or (P_lacustris_contig66_13183_1 and P_lacustris_contig1_34_1)

5. ATP:pyridoxal 5'-phosphotransferase (PNKIN-RXN)
   ATP + pyridoxine => H+ + ADP + pyridoxine 5'-phosphate  (cytosol)
   Genes: P_lacustris_contig459_10777_1

6. Pyridoxine 5-phosphate:oxygen oxidoreductase (deaminating) (PNPOXI-RXN)
   dioxygen + pyridoxine 5'-phosphate => hydrogen peroxide + pyridoxal 5'-phosphate  (cytosol)
   Genes: (P_lacustris_contig197_5576_1) or (P_lacustris_contig66_13183_1) or (P_lacustris_contig1_34_1) or (P_lacustris_contig397_9931_1) or (P_lacustris_contig806_14653_1) or (P_lacustris_contig226_6725_1) or (P_lacustris_contig66_13183_1 and P_lacustris_contig1_34_1)

7. pyridoxine-5'-phosphate phosphohydrolase (RXN-14181)
   pyridoxine 5'-phosphate + H2O => pyridoxine + phosphate  (cytosol)
   Genes: P_lacustris_contig99_16198_1

8. ATP:pyridoxal 5'-phosphotransferase (PYRAMKIN-RXN)
   ATP + pyridoxamine => H+ + ADP + pyridoxamine 5'-phosphate  (cytosol)
   Genes: P_lacustris_contig459_10777_1

9. pyridoxamine-5'-phosphate phosphohydrolase (RXN-14046)
   pyridoxamine 5'-phosphate + H2O => pyridoxamine + phosphate  (cytosol)
   Genes: P_lacustris_contig99_16198_1

Genes: P_lacustris_contig99_16198_1, P_lacustris_contig66_13183_1, P_lacustris_contig806_14653_1, P_lacustris_contig1_34_1, P_lacustris_contig197_5576_1, P_lacustris_contig397_9931_1, P_lacustris_contig226_6725_1, P_lacustris_contig459_10777_1, P_lacustris_contig889_15348_1, P_lacustris_contig1249_1806_1